# Solute transport > porins > voltage-gated anion channel (VDAC)

Organism: Tarenaya hassleriana
Source: MapMan bin assignment (PLAZA 5.0)

Genes assigned to this bin (10):
THA.LOC104802417 THA.LOC104811792 THA.LOC104813525 THA.LOC104817795 THA.LOC104819265 THA.LOC104821046 THA.LOC104821222 THA.LOC104821548 THA.LOC104822210 THA.LOC104822371

Identifier: 24.4.1
Parent bin: Solute transport > porins
